Organism: Rattus norvegicus (translated from human by orthology)
Evidence: text mining, prediction, high-throughput screens or automatic expansion of pathway diagrams; not curated as such by hand

Text-mined or predicted regulation:
1. Transcription factors without a cited paper, each regulates transcription of [this gene product]: A0A8I5ZMQ8, Egr1, Esr1, Ets1, Fos, Foxa1, Hnf4a, Tfap2c [PAZAR, DoRothEA confidence D]; A6HRJ3, Bcl6, Cux1, Hsf1, Kdm5b, Maz, Mbd1, Mbd2, Mbd3, Prdm14, Srebf2, Zbtb7a, Zhx2 [ReMap, DoRothEA confidence D]

Target: A6KM10
Identifier: A6KM10